Organism: Mus musculus
Source: Rat Genome Database disease ontology annotations
Evidence codes: ISO sequence orthology

Genes annotated directly (2):
- C1s1: ISO from CTD; ISO from OMIM; ISO from ClinVar PMID:11390518
- Kmt2d (lysine (K)-specific methyltransferase 2D): ISO from ClinVar PMID:25741868

Disease: Complement Component C1s Deficiency
Identifier: DOID:9006194
Synonyms: C1SD; C1s Deficiency; COMPLEMENT 1S DEFICIENCY
Parent terms: is a Complement Component C1r/C1s Deficiency
